D-alanine biosynthesis in Achromobacter spanius

Class: Amino-acid biosynthesis. Proteins placed by automatic annotation (unreviewed entries).

Sub-pathway: D-alanine from L-alanine
Step 1 of 1: alanine racemase (EC 5.1.1.1). Genes: alr (CLM73_17480, A0A2S0I9N7)
  L-alanine = D-alanine [RHEA:20249]
